Fatty Acid Degradation in Sphingobium faniae CGMCC 1 7749
Subsystem of EMBL GEMs Sphingobium faniae CGMCC 1 7749, a genome-scale metabolic model of Sphingobium faniae CGMCC 1 7749. It holds 3 reactions and 8 genes.
The model file names no subsystems; reactions are grouped by the subsystem or pathway that their identifiers have in BiGG, VMH, KEGG or MetaCyc, so a group may be only a fragment of its pathway.

- Crotonoyl-CoA + H+ + Nicotinamide adenine dinucleotide - reduced => Butanoyl-CoA + Nicotinamide adenine dinucleotide in the cytosol. Acyl-CoA dehydrogenase (butanoyl-CoA) (EC 1.3.99.2), encoded by WP_092950667.1 or WP_092952435.1 or WP_092955071.1.
- H+ + Trans-Hex-2-enoyl-CoA + Nicotinamide adenine dinucleotide - reduced => Hexanoyl-CoA (n-C6:0CoA) + Nicotinamide adenine dinucleotide in the cytosol. Acyl-CoA dehydrogenase (hexanoyl-CoA) (EC 1.3.1.44), encoded by WP_092950667.1 or WP_092955071.1.
- ATP + Coenzyme A + Tetradecanoate (n-C14:0) => AMP + Diphosphate + Tetradecanoyl-CoA (n-C14:0CoA) in the cytosol. Fatty acid  CoA ligase  tetradecanoate, encoded by WP_092950963.1 or WP_092952851.1 or WP_092954297.1 or WP_092955673.1 or WP_092959242.1.